Glycerophospholipid metabolism in Pandoraea pneumonica

Class: Membrane lipid metabolism. Proteins placed by automatic annotation (unreviewed entries).

Member: glycerol-3-phosphate dehydrogenase [NAD(P)(+)] (EC 1.1.1.94); glycerol-3-phosphate dehydrogenase (NAD(+)) (EC 1.1.1.8). Genes: gpsA (PPN31114_02626, A0A5E4VFR9)
  sn-glycerol 3-phosphate + NAD(+) = dihydroxyacetone phosphate + NADH + H(+) [RHEA:11092]
  sn-glycerol 3-phosphate + NADP(+) = dihydroxyacetone phosphate + NADPH + H(+) [RHEA:11096]
